Organism: Digitaria exilis
Source: MapMan bin assignment (PLAZA 5.0)

Genes assigned to this bin (4):
Dexi2A01G0001770, Dexi2B01G0001800, Dexi9A01G0043520, Dexi9B01G0042770

MapMan bin: Chromatin organisation > post-translational histone modification > histone lysine methylation > COMPASS histone trimethylation complex > component RBL
Identifier: 12.3.3.1.2
Parent bin: Chromatin organisation > post-translational histone modification > histone lysine methylation > COMPASS histone trimethylation complex
